Naphthalene degradation - Blautia parvula
KEGG pathway blar00626
Organism: Blautia parvula (Prokaryotes > Bacteria > Clostridia > Blautia)
Derived from the reference map by orthology, which does not show that the pathway is active here.
Class: Metabolism > Xenobiotics biodegradation and metabolism

[Reactions]
1-Hydroxymethylnaphthalene => 1-Naphthaldehyde. 1-Hydroxymethylnaphthalene + NAD+ <=> 1-Naphthaldehyde + NADH + H+ (R06917, EC 1.1.1.1). Catalysed by acetaldehyde dehydrogenase / alcohol dehydrogenase: adhE (LC508_23200).
(2-Naphthyl)methanol => 2-Naphthaldehyde. (2-Naphthyl)methanol + NAD+ <=> 2-Naphthaldehyde + NADH + H+ (R06927, EC 1.1.1.1). Catalysed by acetaldehyde dehydrogenase / alcohol dehydrogenase: adhE.
